EMBL GEMs Tropicibacter litoreus R37 CECT 7639: Lysine metabolism
Organism: Tropicibacter litoreus R37 CECT 7639
16 reactions and 11 genes.
The model file names no subsystems; reactions are grouped by the subsystem or pathway that their identifiers have in BiGG, VMH, KEGG or MetaCyc, so a group may be only a fragment of its pathway.

reaction | equation | compartment | EC | gene rule | PMID
LYSMO: Lysine oxygenase | L-Lysine + O2 -> CO2 + H+ + H2O + 5-Aminopentanamide | cytosol | 1.13.12.2 | - | -
APENTAMAH | H2O + 5-Aminopentanamide -> 5-Aminopentanoate + Ammonia | cytosol | 3.5.1.30 | WP_085794549.1 | -
APTNAT: 5-aminopentanoate:2-oxoglutarate aminotransferase | 2-Oxoglutarate + 5-Aminopentanoate <-> L-Glutamate + 5-Oxopentanoate | cytosol | 2.6.1.48 | - | -
AATA: 2 aminoadipate transaminase | L-Glutamate + 2 Oxoadipate <-> 2-Oxoglutarate + L 2 Aminoadipate | cytosol | 2.6.1.39 | - | -
OXPTNDH: Glutarate-semialdehyde:NAD+ oxidoreductase | H2O + NAD+ + 5-Oxopentanoate -> 2 H+ + NADH + Glutarate | cytosol | 1.2.1.20 | WP_085795173.1 or WP_085795267.1 or WP_085798020.1 | -
GLCOAS: Glutaryl-CoA synthetase | ATP + CoA + Glutarate -> ADP + Phosphate + Glutaryl-CoA | cytosol | 6.2.1.6 | WP_085797403.1 | -
GLUTCOADHc: Glutaryl-CoA dehydrogenase (citosol) | FAD + H+ + Glutaryl-CoA -> Crotonoyl-CoA + CO2 + FADH2 | cytosol | 1.3.99.7 | WP_085795586.1 | -
LYSRC: Lysine racemase | L-Lysine <-> D-Lysine | cytosol | 5.1.1.9 | - | -
DLYSPYRAT: D Lysinepyruvate aminotransferase | Pyruvate + D-Lysine <-> D-Alanine + 6-Amino-2-oxohexanoate | cytosol | - | - | -
AOXHEXCYCL: PPD2CSPp spontaneous cyclization reaction | 6-Amino-2-oxohexanoate <-> H2O + Delta1-Piperideine-2-carboxylate | cytosol | - | - | -
1PPDCRc: L PipecolateNADP 2 oxidoreductase | H+ + NADPH + Delta1-Piperideine-2-carboxylate -> NADP+ + L-Pipecolate | cytosol | 1.5.1.21 | WP_085795690.1 | -
LPCOXc: L Pipecolateoxygen 1 6 oxidoreductase | O2 + L-Pipecolate -> H+ + Hydrogen peroxide + 2,3,4,5-Tetrahydropyridine-2-carboxylate | cytosol | 1.5.3.7 | WP_085797570.1 | -
AADSACYCL: AAPSAS | H+ + H2O + 2,3,4,5-Tetrahydropyridine-2-carboxylate <-> L 2 Aminoadipate 6 semialdehyde | cytosol | 1.2.1.31, 1.4.1.18 | - | -
AASAD3: L-aminoadipate-semialdehyde dehydrogenase (NADH) | H2O + NAD+ + L 2 Aminoadipate 6 semialdehyde -> 2 H+ + NADH + L 2 Aminoadipate | cytosol | 1.2.1.31 | WP_085797569.1 | -
OXOADLR: 2 Oxoadipatelipoamde 2 oxidoreductase decarboxylating and acceptor succinylating | H+ + 2 Oxoadipate + Lipoamide -> CO2 + S-Glutaryldihydrolipoamide | cytosol | 1.2.4.2 | WP_085797400.1 | -
GLCOASYNT: Glutaryl CoAdihydrolipoamide S succinyltransferase | CoA + S-Glutaryldihydrolipoamide -> Dihydrolipoamide + Glutaryl-CoA | cytosol | 2.3.1.61 | WP_085797401.1 | -

Genes: WP_085795690.1, WP_085797569.1, WP_085794549.1, WP_085797403.1, WP_085797401.1, WP_085795586.1, WP_085797570.1, WP_085797400.1, WP_085795173.1, WP_085795267.1, WP_085798020.1